AGORA2 Silanimonas lenta DSM 16282: Glycine, serine, alanine, and threonine metabolism
Organism: Silanimonas lenta DSM 16282
17 reactions and 22 genes.

reaction | equation | compartment | EC | gene rule | PMID
aspartate kinase, irreversible | L-aspartate + ATP → 4-Phospho-L-aspartate + ADP | cytosol | - | (g.207277.CDS.751 or g.207277.CDS.813 or g.207277.CDS.1533) or g.207277.CDS.198 | -
aspartate-semialdehyde dehydrogenase | L-Aspartate 4-semialdehyde + NADP+ + phosphate ⇌ 4-Phospho-L-aspartate + H+ + NADPH | cytosol | 1.2.1.11 | g.207277.CDS.1090 or g.207277.CDS.1090 | -
choline dehydrogenase | Choline + NAD+ → betaine aldehyde + H+ + NADH | cytosol | 1.1.1.-, 1.1.1.1 | g.207277.CDS.1715 or (g.207277.CDS.100 or g.207277.CDS.788) | -
L-Serine hydro-lyase (adding homocysteine) | Hydrogen sulfide + L-serine → L-cysteine + H2O | cytosol | - | g.207277.CDS.1784 | -
Glycine Hydroxymethyltransferase, Reversible | L-serine + 5,6,7,8-Tetrahydrofolate ⇌ Glycine + H2O + 5,10-Methylenetetrahydrofolate | cytosol | 2.1.2.1 | g.207277.CDS.1127 | -
glycine-cleavage complex | Glycine + H+ + Lipoylprotein → S-Aminomethyldihydrolipoylprotein + CO2 | cytosol | 1.4.4.2 | g.207277.CDS.1564 | -
glycine cleavage complex | S-Aminomethyldihydrolipoylprotein + 5,6,7,8-Tetrahydrofolate → Dihydrolipolprotein + 5,10-Methylenetetrahydrofolate + Ammonium | cytosol | 2.1.2.10 | (g.207277.CDS.1184 and g.207277.CDS.1453) or g.207277.CDS.2242 | -
glycine-cleavage complex | Dihydrolipolprotein + NAD+ → H+ + Lipoylprotein + NADH | cytosol | 1.8.1.4 | (g.207277.CDS.1564 and g.207277.CDS.1184) or (g.207277.CDS.1184 and unknown genes | -
glycine C-acetyltransferase | Acetyl-CoA + Glycine ⇌ L-2-amino-3-oxobutanoic acid + CoA | cytosol | 2.3.1.29 | g.207277.CDS.1529 | -
homoserine dehydrogenase (NADH) | L-homoserine + NAD+ ⇌ L-Aspartate 4-semialdehyde + H+ + NADH | cytosol | 1.1.1.3 | (g.207277.CDS.813 or g.207277.CDS.751) or (g.207277.CDS.751 or g.207277.CDS.813) | -
homoserine dehydrogenase (NADPH) | L-homoserine + NADP+ ⇌ L-Aspartate 4-semialdehyde + H+ + NADPH | cytosol | 1.1.1.3 | (g.207277.CDS.813 or g.207277.CDS.751) or (g.207277.CDS.751 or g.207277.CDS.813) | -
homoserine kinase | ATP + L-homoserine → ADP + H+ + O-phosphonato-L-homoserine(2-) | cytosol | 2.7.1.39 | g.207277.CDS.414 | -
Threonine Synthase | H2O + O-phosphonato-L-homoserine(2-) → phosphate + L-threonine | cytosol | 4.2.3.1 | g.207277.CDS.541 | -
L-threonine dehydrogenase | NAD+ + L-threonine → L-2-amino-3-oxobutanoic acid + H+ + NADH | cytosol | 1.1.1.103 | g.207277.CDS.1555 or g.207277.CDS.1555 | -
L-Threonine Deaminase | L-threonine → 2-Oxobutanoate + Ammonium | cytosol | 4.3.1.19 | g.207277.CDS.335 or g.207277.CDS.2384 | -
3-Phospho-D-glycerateNAD+ 2-oxidoreductase | 3-Phospho-D-glycerate + NAD+ ⇌ 3-phosphonatooxypyruvate(3-) + H+ + NADH | cytosol | 1.1.1.95 | g.207277.CDS.617 | -
Phosphoserine Transaminase | 3-phosphonatooxypyruvate(3-) + L-glutamate → 2-Oxoglutarate + O-Phospho-L-serine | cytosol | 2.6.1.52 | g.207277.CDS.156 | -

Genes: g.207277.CDS.1090, g.207277.CDS.751, g.207277.CDS.813, g.207277.CDS.1533, g.207277.CDS.198, g.207277.CDS.1715, g.207277.CDS.100, g.207277.CDS.788, g.207277.CDS.1784, g.207277.CDS.1564, g.207277.CDS.1184, g.207277.CDS.1453, g.207277.CDS.2242, g.207277.CDS.1127, g.207277.CDS.1529, g.207277.CDS.414, g.207277.CDS.617, g.207277.CDS.156, g.207277.CDS.1555, g.207277.CDS.335, g.207277.CDS.2384, g.207277.CDS.541